Sulfur relay system - Aquifex aeolicus
KEGG pathway aae04122
Organism: Aquifex aeolicus (Prokaryotes > Bacteria > Aquificota > Aquifex)
Genes are placed on KEGG's reference pathway by orthology. The organism may not use every step.
Class: Genetic Information Processing > Folding, sorting and degradation

[Interactions and regulation (reference wiring, genes placed by orthology)]
  nifS1/nifS2 activates rhdA1/rhdA2.

[Genes]
  nifS1 (aq_1053): FeS cluster formation protein NifS [K04487; EC 2.8.1.7]
  nifS2 (aq_739): FeS cluster formation protein NifS [K04487; EC 2.8.1.7]
  rhdA1 (aq_1076): thiosulfate sulfurtransferase [K01011; EC 2.8.1.1, 2.8.1.2]
  rhdA2 (aq_1799): thiosulfate sulfurtransferase [K01011; EC 2.8.1.1, 2.8.1.2]
  aq_1224: hypothetical protein [K00566; EC 2.8.1.13]
  moaE (aq_2181): molybdopterin converting factor subunit 2 [K03635; EC 2.8.1.12]
  moaA (aq_2183): molybdenum cofactor biosynthesis protein A [K03639; EC 4.1.99.22]
  moaC (aq_527): molybdenum cofactor biosynthesis moaC [K03637; EC 4.6.1.17]
  mog (aq_061): molybdenum cofactor biosynthesis MOG [K03831; EC 2.7.7.75]
